Pathway: Autophagy - animal - Cuculus canorus (common cuckoo)
KEGG pathway cuca04140
Organism: Cuculus canorus (common cuckoo) (Eukaryotes > Animals > Birds > other Neoaves)
Projected from a reference pathway through KEGG orthologs, so not all of it need apply to this organism.
Only part of this genome's gene assignments is listed here.
Class: Cellular Processes > Transport and catabolism

[Interactions and regulation (reference wiring, genes placed by orthology)]
The complex of IGF1R + INS activates IRS1/IRS4/IRS2.
The complex of IGF1R + INS indirectly activates HRAS group (HRAS, KRAS, NRAS, MRAS, RRAS2).
IRS1/IRS4/IRS2 activates PIK3CA group (PIK3CA, PIK3CD, PIK3CB, PIK3R3, PIK3R2, PIK3R1).
PIK3CA group activates Phosphatidylinositol-3,4,5-trisphosphate by phosphorylation.
Phosphatidylinositol-3,4,5-trisphosphate activates PDPK1.
PDPK1 activates AKT2/AKT3/AKT1 by phosphorylation.
AKT2/AKT3/AKT1 inhibits the complex of TSC2 + TSC1 by phosphorylation.
The complex of TSC2 + TSC1 inhibits RHEB.
RHEB activates the complex of RPTOR + DEPTOR/104060838 [DEPTOR] + MTOR + MLST8.
The complex of RPTOR + DEPTOR/104060838 [DEPTOR] + MTOR + MLST8 activates IGBP1 and RPS6KB2/RPS6KB1.
The complex of RPTOR + DEPTOR/104060838 [DEPTOR] + MTOR + MLST8 inhibits ULK1/ULK2 and ATG13 by phosphorylation.
RPS6KB2/RPS6KB1 indirectly inhibits IRS1/IRS4/IRS2.
IGBP1 activates PPP2CA/PPP2CB.
PPP2CA/PPP2CB inhibits ULK1/ULK2 by dephosphorylation.
ULK1/ULK2 activates ATG2B, RB1CC1, ATG13, BECN1, AMBRA1 and SMCR8 by phosphorylation.
ULK1/ULK2 activates ATG14.
ULK1/ULK2 binds ATG101.
ATG13 activates ATG9A, ATG14 and VMP1.
ATG13 binds RB1CC1 and ATG101.
RB1CC1 activates ATG16L1.
VMP1 activates BECN1.
BECN1 activates NRBF2 and PIK3C3.
NRBF2 activates PIK3C3.
PIK3C3 activates 1-Phosphatidyl-D-myo-inositol by phosphorylation.
ATG14 activates NRBF2.
ATG14 binds BECN1.
ATG2B binds WIPI1 group (WIPI1, WIPI2, WDR45B, WDR45).
WIPI1 group activates ATG16L1.
AMBRA1 activates BECN1 by phosphorylation.
AMBRA1 activates TRAF6.
TRAF6 activates ULK1/ULK2 by ubiquitination.
HRAS group indirectly activates PDPK1.
HRAS group activates RAF1.
RAF1 activates MAP2K1/MAP2K2 by phosphorylation.
MAP2K1/MAP2K2 activates MAPK1 by phosphorylation.
MAPK1 activates the complex of TSC2 + TSC1 by phosphorylation.
PTEN inhibits Phosphatidylinositol-3,4,5-trisphosphate by dephosphorylation.
DEPTOR/104060838 [DEPTOR] inhibits MTOR.
The complex of TBK1 + TANK activates SMCR8 by phosphorylation.
The complex of C9orf72 + WDR41 + SMCR8 activates RAB8A/104060502 [RAB39B]/104063138 [RAB39B].
RAB8A/104060502 [RAB39B]/104063138 [RAB39B] binds GDP.
RAB8A/104060502 [RAB39B]/104063138 [RAB39B] binds GTP.
RAB8A/104060502 [RAB39B]/104063138 [RAB39B] activates SQSTM1.
RAB1A activates C9orf72.
C9orf72 binds ULK1/ULK2, ATG13 and RB1CC1.
HIF1A indirectly activates DDIT4 and BNIP3.
BNIP3 inhibits RHEB and the complex of BCL2 + BCL2L1.
The complex of BCL2 + BCL2L1 inhibits BECN1.
DDIT4 activates the complex of TSC2 + TSC1.
PRKCD activates MAPK10/MAPK9/MAPK8.
MAPK10/MAPK9/MAPK8 inhibits the complex of BCL2 + BCL2L1 by phosphorylation.
The complex of 104066243 [RRAGA_B] + RRAGC/RRAGD activates the complex of RPTOR + DEPTOR/104060838 [DEPTOR] + MTOR + MLST8.
MLST8 binds MTOR.
STK11 activates PRKAA1/PRKAA2 by phosphorylation.
PRKAA1/PRKAA2 activates the complex of TSC2 + TSC1 by phosphorylation.
PRKAA1/PRKAA2 inhibits RPTOR by phosphorylation.
RPTOR binds MTOR.
CAMKK2 activates PRKAA1/PRKAA2 by phosphorylation.
MAP3K7 activates PRKAA1/PRKAA2 by phosphorylation.
PRKACB inhibits PRKAA1/PRKAA2, ULK1/ULK2, ATG13 and GABARAPL2 group (GABARAPL2, GABARAP, MAP1LC3C, MAP1LC3B, MAP1LC3A, 104060625 [GABARAP], 104063348 [MAP1LC]) by phosphorylation.
ITPR1 inhibits BECN1.
TP53INP2 activates VMP1 and GABARAPL2 group.
STX17 activates ATG14.
SUPT20H activates ATG9A.
SH3GLB1 activates UVRAG and ATG9A.
UVRAG indirectly inhibits ATG14.
UVRAG activates RUBCN and BECN1.
RUBCN indirectly inhibits PIK3C3.
ERN1/ERN2 indirectly activates MAPK10/MAPK9/MAPK8.
EIF2AK3 phosphorylates EIF2S1.
EIF2AK4 phosphorylates EIF2S1.
DAPK3 group (DAPK3, DAPK2, DAPK1, 104057100 [DAPK]) activates BECN1 by phosphorylation.
HMGB1 activates BECN1.
PIK3R4 activates PIK3C3.
MTMR3/MTMR4 inhibits 1-Phosphatidyl-1D-myo-inositol 3-phosphate by dephosphorylation.
1-Phosphatidyl-1D-myo-inositol 3-phosphate activates WIPI1 group and ZFYVE1.
MTMR14 inhibits 1-Phosphatidyl-1D-myo-inositol 3-phosphate by dephosphorylation.
ATG7 activates ATG12 and GABARAPL2 group.
ATG12 binds ATG5.
ATG16L1 binds the complex of ATG5 + ATG12.
RAB33B activates ATG16L1.
The complex of ATG12 + ATG5 + ATG16L1 activates ATG3.
The complex of ATG12 + ATG5 + ATG16L1 indirectly activates GABARAPL2 group.
ATG3 activates GABARAPL2 group.
PRKCQ indirectly activates GABARAPL2 group.
ATG4B/ATG4C/104066511 [ATG4] activates GABARAPL2 group.
CFLAR inhibits ATG3.
Phosphatidylethanolamine binds GABARAPL2 group.
GABARAPL2 group binds SQSTM1 group (SQSTM1, NBR1, OPTN, TAX1BP1, WDFY3).
SQSTM1 group binds UBA52 group (UBA52, RPS27A, UBC, UBB).
STX17 binds SNAP29.
SNAP29 binds VAMP8.
YKT6 binds SNAP29.
SNAP29 binds STX7.
GABARAPL2 group binds EPG5, PLEKHM1, VPS11 group (VPS11, VPS16, VPS18, VPS33A, VPS39, VPS41), BIRC6 and GORASP2/GORASP1.
EPG5 binds RAB7A/RAB7B.
GORASP2/GORASP1 binds LAMP1/LAMP2.
VPS11 group binds RAB7A/RAB7B.
PLEKHM1 binds RAB7A/RAB7B.

[Genes]
PIK3C3 (104067509): phosphatidylinositol 3-kinase catalytic subunit type 3 [K00914; EC 2.7.1.137]
PIK3CA (104057852): phosphatidylinositol 4,5-bisphosphate 3-kinase catalytic subunit alpha isoform [K00922; EC 2.7.1.153]
PIK3CD (104060589): phosphatidylinositol 4,5-bisphosphate 3-kinase catalytic subunit delta isoform isoform X1 [K00922; EC 2.7.1.153]
PIK3CB (104066358): phosphatidylinositol 4,5-bisphosphate 3-kinase catalytic subunit beta isoform [K00922; EC 2.7.1.153]
PTEN (104060037): phosphatidylinositol 3,4,5-trisphosphate 3-phosphatase and dual-specificity protein phosphatase PTEN [K01110; EC 3.1.3.16, 3.1.3.48, 3.1.3.67]
CTSB (104060730): cathepsin B [K01363; EC 3.4.22.1]
CTSL (104059907): cathepsin L1 [K01365; EC 3.4.22.15]
104060939: cathepsin L1-like [K01365; EC 3.4.22.15]
CTSD (104068910): cathepsin D [K01379; EC 3.4.23.5]
BCL2 (104066731): apoptosis regulator Bcl-2 [K02161]
PIK3R3 (104060172): phosphoinositide-3-kinase regulatory subunit alpha/beta/delta [K02649]
PIK3R2 (104060960): phosphoinositide-3-kinase regulatory subunit alpha/beta/delta [K02649]
PIK3R1 (104064011): phosphoinositide-3-kinase regulatory subunit alpha/beta/delta [K02649]
HRAS (104068924): GTPase HRas [K02833]
UBA52 (104065777): ubiquitin-large subunit ribosomal protein L40e [K02927]
RPS27A (104057255): ubiquitin-small subunit ribosomal protein S27Ae [K02977]
TRAF6 (104056322): TNF receptor-associated factor 6 [K03175; EC 2.3.2.27]
EIF2S1 (104062639): translation initiation factor 2 subunit 1 [K03237]
PRKACB (104055210): cAMP-dependent protein kinase catalytic subunit beta [K04345; EC 2.7.11.11]
RAF1 (104064618): RAF proto-oncogene serine/threonine-protein kinase isoform X1 [K04366; EC 2.7.11.1]
MAP2K1 (104065161): dual specificity mitogen-activated protein kinase kinase 1 [K04368; EC 2.7.12.2]
MAP2K2 (104056230): dual specificity mitogen-activated protein kinase kinase 2 [K04369; EC 2.7.12.2]
MAPK1 (104064060): mitogen-activated protein kinase 1 [K04371; EC 2.7.11.24]
PPP2CA (104060688): serine/threonine-protein phosphatase 2A catalytic subunit alpha isoform [K04382; EC 3.1.3.16]
PPP2CB (104063873): serine/threonine-protein phosphatase 2A catalytic subunit beta isoform [K04382; EC 3.1.3.16]
MAP3K7 (104068232): mitogen-activated protein kinase kinase kinase 7 isoform X1 [K04427; EC 2.7.11.25]
MAPK10 (104058532): mitogen-activated protein kinase 10 isoform X2 [K04440; EC 2.7.11.24]
MAPK9 (104059310): mitogen-activated protein kinase 9 isoform X1 [K04440; EC 2.7.11.24]
MAPK8 (104067885): mitogen-activated protein kinase 8 isoform X1 [K04440; EC 2.7.11.24]
AKT2 (104057828): RAC-beta serine/threonine-protein kinase [K04456; EC 2.7.11.1]
AKT3 (104058178): RAC-gamma serine/threonine-protein kinase isoform X1 [K04456; EC 2.7.11.1]
AKT1 (104062320): RAC-alpha serine/threonine-protein kinase [K04456; EC 2.7.11.1]
INS (104068903): insulin [K04526]
BCL2L1 (104060804): Bcl-2-like 1 (apoptosis regulator Bcl-X) [K04570]
RPS6KB2 (104063362): ribosomal protein S6 kinase beta-2 [K04688; EC 2.7.11.1]
RPS6KB1 (104064956): ribosomal protein S6 kinase beta-1 isoform X1 [K04688; EC 2.7.11.1]
CFLAR (104058295): CASP8 and FADD-like apoptosis regulator [K04724]
ITPR1 (104063584): inositol 1,4,5-trisphosphate receptor type 1 isoform X1 [K04958]
IGF1R (104062934): insulin-like growth factor 1 receptor isoform X1 [K05087; EC 2.7.10.1]
TBK1 (104055187): serine/threonine-protein kinase TBK1 [K05410; EC 2.7.11.10]
PRKCD (104066690): protein kinase C delta type isoform X1 [K06068; EC 2.7.11.13]
PDPK1 (104065039): 3-phosphoinositide-dependent protein kinase 1 isoform X1 [K06276; EC 2.7.11.1]
LAMP1 (104056668): lysosome-associated membrane glycoprotein 1 [K06528]
LAMP2 (104064035): lysosome-associated membrane glycoprotein 2 [K06528]
IRS4 (104058372): insulin receptor substrate 2 [K07187]
IRS2 (128851265): insulin receptor substrate 2 [K07187]
PRKAA1 (104059661): 5'-AMP-activated protein kinase catalytic subunit alpha-1 [K07198; EC 2.7.11.31]
PRKAA2 (104066577): 5'-AMP-activated protein kinase catalytic subunit alpha-2 [K07198; EC 2.7.11.31]
MTOR (104060550): serine/threonine-protein kinase mTOR [K07203; EC 2.7.11.1]
RPTOR (104059442): regulatory associated protein of mTOR [K07204]
TSC1 (104066929): tuberous sclerosis 1 [K07206]
TSC2 (104060377): tuberous sclerosis 2 [K07207]
RHEB (104056991): GTP-binding protein Rheb isoform X1 [K07208]
STK11 (104065751): serine/threonine-protein kinase STK11 isoform X1 [K07298; EC 2.7.11.1]
CAMKK2 (104058829): calcium/calmodulin-dependent protein kinase kinase 2 isoform X1 [K07359; EC 2.7.11.17]
KRAS (104067113): GTPase KRas isoform X1 [K07827]
NRAS (104067100): GTPase NRas [K07828]
RRAS2 (104068950): ras-related protein R-Ras2 [K07830]
MRAS (104067700): ras-related protein M-Ras [K07831]
RAB1A (104055454): ras-related protein Rab-1A [K07874]
RAB7A (104068183): ras-related protein Rab-7a [K07897; EC 3.6.5.2]
RAB7B (104061867): ras-related protein Rab-7b [K07898]
RAB8A (104060945): ras-related protein Rab-8A [K07901]
RAB33B (128852114): ras-related protein Rab-33B [K07920]
104060502: ras-related protein Rab-39B [K07925]
104063138: ras-related protein Rab-39B [K07925]
MLST8 (104064584): target of rapamycin complex subunit LST8 [K08266]
HIF1A (104062361): hypoxia-inducible factor 1-alpha isoform X2 [K08268]
ULK2 (104057159): serine/threonine-protein kinase ULK2 [K08269; EC 2.7.11.1]
DDIT4 (104064300): DNA-damage-inducible transcript 4 [K08270]
ATG13 (104067293): autophagy-related protein 13 [K08331]
PIK3R4 (104067633): phosphoinositide 3-kinase regulatory subunit 4 [K08333; EC 2.7.11.1]
BECN1 (104054389): beclin-1 [K08334]
ATG12 (104061051): ubiquitin-like protein ATG12 [K08336]
ATG7 (104064631): ubiquitin-like modifier-activating enzyme ATG7 [K08337]
ATG5 (104062767): autophagy-related protein 5 [K08339]
104060625: GABA(A) receptor-associated protein [K08341]
GABARAPL2 (104068336): GABA(A) receptor-associated protein [K08341]
GABARAP (128849990): GABA(A) receptor-associated protein [K08341]
ATG4B (104065301): cysteine protease ATG4 [K08342; EC 3.4.22.-]
104066511: cysteine protease ATG4 [K08342; EC 3.4.22.-]
ATG4C (104066554): cysteine protease ATG4 [K08342; EC 3.4.22.-]
ATG3 (104055843): ubiquitin-like-conjugating enzyme ATG3 [K08343]
STX7 (104058224): syntaxin-7 [K08488]
STX17 (104062178): syntaxin 17 [K08491]
SNAP29 (104064120): synaptosomal-associated protein 29 [K08509]
VAMP8 (104064020): vesicle-associated membrane protein 8 [K08512]
YKT6 (104067002): synaptobrevin homolog YKT6 [K08516]
UBC (104054683): ubiquitin B/C [K08770]
UBB (104057148): ubiquitin B/C [K08770]
DAPK3 (104054857): death-associated protein kinase 3 [K08803; EC 2.7.11.1]
DAPK2 (104056889): death-associated protein kinase 2 isoform X7 [K08803; EC 2.7.11.1]
104057100: death-associated protein kinase 2 isoform X1 [K08803; EC 2.7.11.1]
DAPK1 (104059937): death-associated protein kinase 1 isoform X1 [K08803; EC 2.7.11.1]
ERN1 (104061911): serine/threonine-protein kinase/endoribonuclease IRE1 isoform X1 [K08852; EC 2.7.11.1, 3.1.26.-]
ERN2 (104065061): serine/threonine-protein kinase/endoribonuclease IRE2 isoform X1 [K08852; EC 2.7.11.1, 3.1.26.-]
EIF2AK3 (104054939): eukaryotic translation initiation factor 2-alpha kinase 3 [K08860; EC 2.7.11.1]
MAP1LC3C (104057967): microtubule-associated proteins 1A/1B light chain 3C [K10435]
MAP1LC3B (104061314): microtubule-associated proteins 1A/1B light chain 3B [K10435]
MAP1LC3A (104063248): microtubule-associated proteins 1A/1B light chain 3A [K10435]
104063348: microtubule-associated proteins 1A/1B light chain 3C-like [K10435]
BIRC6 (104067939): baculoviral IAP repeat-containing protein 6 isoform X1 [K10586; EC 2.3.2.23]
HMGB1 (104064171): high mobility group protein B1 [K10802]
SH3GLB1 (104055198): endophilin-B1 [K11248]
TANK (104054519): TRAF family member-associated NF-kappa-B activator [K12650]
SQSTM1 (104059415): sequestosome 1 [K14381]
BNIP3 (104059366): BCL2/adenovirus E1B 19 kDa protein-interacting protein 3 [K15464]
IRS1 (104063698): insulin receptor substrate 1 [K16172]
104066243: Ras-related GTP-binding protein A/B [K16185]
RRAGC (104063143): Ras-related GTP-binding protein C/D [K16186]
RRAGD (104068227): Ras-related GTP-binding protein C/D [K16186]
EIF2AK4 (104062872): eIF-2-alpha kinase GCN2 isoform X1 [K16196; EC 2.7.11.1]
RB1CC1 (104064823): RB1-inducible coiled-coil protein 1 [K17589]
ZFYVE1 (104061789): zinc finger FYVE domain-containing protein 1 [K17603]
IGBP1 (104054328): immunoglobulin-binding protein 1 [K17606]
ATG14 (104057473): beclin 1-associated autophagy-related key regulator [K17889]
ATG16L1 (104066373): autophagy-related protein 16-1 [K17890]
ATG2B (104057754): autophagy-related protein 2 [K17906]
ATG9A (104056540): autophagy-related protein 9 [K17907]
WIPI1 (104061970): autophagy-related protein 18 [K17908]
WIPI2 (104062518): autophagy-related protein 18 [K17908]
AMBRA1 (104067291): activating molecule in BECN1-regulated autophagy protein 1 [K17985]
NBR1 (104054386): next to BRCA1 gene 1 protein [K17987]
PRKCQ (104066507): protein kinase C theta type isoform X1 [K18052; EC 2.7.11.13]
MTMR3 (104056110): myotubularin-related protein 3 isoform X1 [K18082; EC 3.1.3.48, 3.1.3.64, 3.1.3.95]
MTMR4 (104060324): myotubularin-related protein 4 isoform X1 [K18082; EC 3.1.3.48, 3.1.3.64, 3.1.3.95]
MTMR14 (104063664): myotubularin-related protein 14 isoform X1 [K18086; EC 3.1.3.64, 3.1.3.95]
RUBCN (104063178): run domain Beclin-1 interacting and cysteine-rich containing protein [K19330]
ATG101 (104057935): autophagy-related protein 101 [K19730]
OPTN (104066252): optineurin [K19946]
VPS11 (104066110): vacuolar protein sorting-associated protein 11 [K20179]
VPS16 (104064922): vacuolar protein sorting-associated protein 16 [K20180]
VPS18 (104067281): vacuolar protein sorting-associated protein 18 [K20181]
VPS33A (104058819): vacuolar protein sorting-associated protein 33A [K20182]
VPS39 (104067369): Vam6/Vps39-like protein vacuolar protein sorting-associated protein 39 [K20183]
VPS41 (104065948): vacuolar protein sorting-associated protein 41 [K20184]
104060838: DEP domain-containing mTOR-interacting protein [K20402]
DEPTOR (104066192): DEP domain-containing mTOR-interacting protein [K20402]
SUPT20H (104066125): transcription factor SPT20 homolog [K21245]
NRBF2 (104054579): nuclear receptor-binding factor 2 [K21246]
TP53INP2 (104063202): tumor protein p53-inducible nuclear protein 2 [K21247]
VMP1 (104057176): vacuole membrane protein 1 [K21248]
UVRAG (104064127): UV radiation resistance-associated gene protein [K21249]
TAX1BP1 (104059162): Tax1-binding protein 1 [K21347]
ULK1 (104054670): serine/threonine-protein kinase ULK1 isoform X1 [K21357; EC 2.7.11.1]
WDFY3 (104058076): WD repeat and FYVE domain-containing protein 3 [K22262]
WDR45B (104057591): WD repeat-containing protein 45 [K22991]
WDR45 (128849684): WD repeat-containing protein 45 [K22991]
PLEKHM1 (104064887): pleckstrin homology domain-containing family M member 1 [K23282]
C9orf72 (104059649): guanine nucleotide exchange protein C9orf72 [K23609]
WDR41 (104056405): WD repeat-containing protein 41 [K23610]
SMCR8 (104060393): guanine nucleotide exchange protein SMCR8 [K23611]
EPG5 (104056270): ectopic P granules protein 5 [K23883]
GORASP2 (104054557): Golgi reassembly-stacking protein [K26797]
GORASP1 (104056981): Golgi reassembly-stacking protein [K26797]
